One subsystem of EMBL GEMs Nocardioides lianchengensis CGMCC 4 6858, a genome-scale metabolic model of Nocardioides lianchengensis CGMCC 4 6858: 23 reactions and 29 genes.
The model file names no subsystems; reactions are grouped by the subsystem or pathway that their identifiers have in BiGG, VMH, KEGG or MetaCyc, so a group may be only a fragment of its pathway.

- L-Aspartate + GTP + IMP → N6-(1,2-Dicarboxyethyl)-AMP + GDP + 2 H+ + Phosphate in the cytosol. Adenylosuccinate synthase (EC 6.3.4.4), encoded by WP_090859902.1.
- N6-(1,2-Dicarboxyethyl)-AMP ⇌ AMP + Fumarate in the cytosol. Adenylsuccinate lyase (EC 4.3.2.2), encoded by WP_090859892.1.
- (S)-2-[5-Amino-1-(5-phospho-D-ribosyl)imidazole-4-carboxamido]succinate ⇌ 5-Amino-1-(5-Phospho-D-ribosyl)imidazole-4-carboxamide + Fumarate in the cytosol. Adenylosuccinate lyase (EC 4.3.2.2), encoded by WP_090859892.1.
- 10-Formyltetrahydrofolate + 5-Amino-1-(5-Phospho-D-ribosyl)imidazole-4-carboxamide ⇌ 5-Formamido-1-(5-phospho-D-ribosyl)imidazole-4-carboxamide + 5,6,7,8-Tetrahydrofolate in the cytosol. Phosphoribosylaminoimidazolecarboxamide formyltransferase (EC 2.1.2.3), encoded by WP_090850014.1.
- H2O + IMP ⇌ 5-Formamido-1-(5-phospho-D-ribosyl)imidazole-4-carboxamide in the cytosol. IMP cyclohydrolase (EC 3.5.4.10), encoded by WP_090850014.1.
- 10-Formyltetrahydrofolate + N1-(5-Phospho-D-ribosyl)glycinamide ⇌ N2-Formyl-N1-(5-phospho-D-ribosyl)glycinamide + H+ + 5,6,7,8-Tetrahydrofolate in the cytosol. Phosphoribosylglycinamide formyltransferase (EC 2.1.2.2), encoded by WP_090850012.1.
- ATP + N2-Formyl-N1-(5-phospho-D-ribosyl)glycinamide + L-Glutamine + H2O → ADP + 2-(Formamido)-N1-(5-phospho-D-ribosyl)acetamidine + L-Glutamate + H+ + Phosphate in the cytosol. Phosphoribosylformylglycinamidine synthase (EC 6.3.5.3), encoded by WP_090859872.1 and WP_090860023.1.
- ATP + 2-(Formamido)-N1-(5-phospho-D-ribosyl)acetamidine → ADP + 5-amino-1-(5-phospho-D-ribosyl)imidazole + 2 H+ + Phosphate in the cytosol. Phosphoribosylaminoimidazole synthase (EC 6.3.3.1), encoded by WP_090859831.1.
- 5-amino-1-(5-phospho-D-ribosyl)imidazole + ATP + Bicarbonate → 5-phosphoribosyl-5-carboxyaminoimidazole + ADP + H+ + Phosphate in the cytosol. Phosphoribosylaminoimidazole carboxylase (EC 6.3.4.18), encoded by WP_090852017.1.
- 5-amino-1-(5-phospho-D-ribosyl)imidazole-4-carboxylate ⇌ 5-phosphoribosyl-5-carboxyaminoimidazole in the cytosol. Phosphoribosylaminoimidazole carboxylase (mutase rxn) (EC 5.4.99.18), encoded by WP_090852017.1.
- L-Aspartate + Carbamoyl phosphate → N-Carbamoyl-L-aspartate + H+ + Phosphate in the cytosol. Aspartate carbamoyltransferase (EC 2.1.3.2), encoded by WP_090855362.1.
- (S)-Dihydroorotate + H2O ⇌ N-Carbamoyl-L-aspartate + H+ in the cytosol. Dihydroorotase (EC 3.5.2.3), encoded by WP_090855364.1.
- ATP + L-Glutamine + H2O + UTP → ADP + CTP + L-Glutamate + 2 H+ + Phosphate in the cytosol. CTP synthase (glutamine) (EC 6.3.4.2), encoded by WP_090858387.1 or WP_090860776.1.
- (S)-Dihydroorotate + Ubiquinone-8 → Orotate + Ubiquinol-8 in the cytosol. Dihydoorotic acid dehydrogenase (quinone8), encoded by WP_090855388.1.
- Orotidine 5'-phosphate + Diphosphate ⇌ Orotate + 5-Phospho-alpha-D-ribose 1-diphosphate in the cytosol. Orotate phosphoribosyltransferase (EC 2.4.2.10), encoded by WP_090859925.1.
- L-Glutamine + H2O + 5-Phospho-alpha-D-ribose 1-diphosphate → L-Glutamate + Diphosphate + 5-Phospho-beta-D-ribosylamine in the cytosol. Glutamine phosphoribosyldiphosphate amidotransferase (EC 2.4.2.14), encoded by WP_090854702.1 or WP_090859833.1.
- ATP + Glycine + 5-Phospho-beta-D-ribosylamine ⇌ ADP + N1-(5-Phospho-D-ribosyl)glycinamide + H+ + Phosphate in the cytosol. Phosphoribosylglycinamide synthase (EC 6.3.4.13), encoded by WP_090859899.1.
- (S)-Dihydroorotate + Menaquinone 8 → Menaquinol 8 + Orotate in the cytosol. Dihydroorotic acid (menaquinone-8), encoded by WP_090855388.1 or (WP_090855391.1 and WP_090855394.1).
- H2O + IMP + NAD+ → H+ + NADH + Xanthosine 5'-phosphate in the cytosol. IMP dehydrogenase (EC 1.1.1.205), encoded by WP_090849910.1 or WP_090850506.1 or WP_090860096.1 or (WP_090849906.1 and WP_090849910.1 and WP_090856383.1).
- ATP + Ammonium + Xanthosine 5'-phosphate → AMP + GMP + 2 H+ + Diphosphate in the cytosol. GMP synthase (EC 6.3.5.2), encoded by WP_090858965.1.
- ATP + L-Glutamine + H2O + Xanthosine 5'-phosphate → AMP + L-Glutamate + GMP + 2 H+ + Diphosphate in the cytosol. GMP synthase (EC 6.3.5.2), encoded by WP_090849928.1 or WP_090851137.1 or WP_090858965.1.
- H+ + Orotidine 5'-phosphate → CO2 + UMP in the cytosol. Orotidine-5'-phosphate decarboxylase (EC 4.1.1.23), encoded by WP_090855397.1.
- 5-amino-1-(5-phospho-D-ribosyl)imidazole-4-carboxylate + L-Aspartate + ATP → (S)-2-[5-Amino-1-(5-phospho-D-ribosyl)imidazole-4-carboxamido]succinate + ADP + H+ + Phosphate in the cytosol. Phosphoribosylaminoimidazolesuccinocarboxamide synthase (EC 6.3.2.6), encoded by WP_090859884.1.

Genes: WP_090859892.1, WP_090859902.1, WP_090850014.1, WP_090852017.1, WP_090855362.1, WP_090858387.1, WP_090860776.1, WP_090855388.1, WP_090855391.1, WP_090855394.1, WP_090855364.1, WP_090850012.1, WP_090854702.1, WP_090859833.1, WP_090858965.1, WP_090849928.1, WP_090851137.1, WP_090849910.1, WP_090850506.1, WP_090860096.1, WP_090849906.1, WP_090856383.1, WP_090855397.1, WP_090859925.1, WP_090859899.1, WP_090859831.1, WP_090859884.1, WP_090859872.1, WP_090860023.1

Subsystem: Purine and Pyrimidine Biosynthesis